Pathway: O-Antigen nucleotide sugar biosynthesis - Otariodibacter oris
KEGG pathway ooi00541
Organism: Otariodibacter oris (Prokaryotes > Bacteria > other Gammaproteobacteria > Otariodibacter)
Derived from the reference map by orthology, which does not show that the pathway is active here.
Class: Metabolism > Glycan biosynthesis and metabolism

The O-antigen is a repetitive glycan polymer with a repeat unit of two to six sugar residues, and comprises the outermost and immunogenic domain of the lipopolysaccharide (map00540). Most of the sugar residues are derived from nucleotide sugars and the genes for their biosynthesis seem to be well conserved among Gram-negative bacterial species. They include UDP-sugars synthesized from Glc-1P via UDP-Glc or from GlcNAc-1P via UDP-GlcNAc, GDP-sugars synthesized from Fru-6P via GDP-Man, and dTDP-sugars and CDP-sugars synthesized from Glc-1P via dTDP-Glc and CDP-Glc, respectively. CMP-sugars are also synthesized from UDP-GlcNAc. The O-antigen nucleotide sugar biosynthesis genes often form gene clusters with glycosyltransferase genes and other processing genes such as for translocation and polymerization.

dTDP-D-Fuc4NAc biosynthesis, Glc-1P => dTDP-D-Fuc4NAc (module M01025, complete in this genome):
Step 1: D-Glucose 1-phosphate => dTDP-glucose. dTTP + D-Glucose 1-phosphate <=> Diphosphate + dTDP-glucose (R02328, EC 2.7.7.24). Catalysed by glucose-1-phosphate thymidylyltransferase: A6A10_01340.
Step 2: dTDP-glucose => dTDP-4-oxo-6-deoxy-D-glucose. dTDP-glucose <=> dTDP-4-oxo-6-deoxy-D-glucose + H2O (R06513, EC 4.2.1.46). Catalysed by dTDP-glucose 4,6-dehydratase: A6A10_01345.
Step 3: dTDP-4-oxo-6-deoxy-D-glucose => dTDP-4-amino-4,6-dideoxy-D-galactose. dTDP-4-amino-4,6-dideoxy-D-galactose + 2-Oxoglutarate <=> dTDP-4-oxo-6-deoxy-D-glucose + L-Glutamate (R04438, EC 2.6.1.59). Catalysed by dTDP-4-amino-4,6-dideoxygalactose transaminase: A6A10_01415.
Step 4: dTDP-4-amino-4,6-dideoxy-D-galactose => dTDP-4-acetamido-4,6-dideoxy-alpha-D-galactose. Acetyl-CoA + dTDP-4-amino-4,6-dideoxy-D-galactose <=> CoA + dTDP-4-acetamido-4,6-dideoxy-alpha-D-galactose (R10142, EC 2.3.1.210). Catalysed by dTDP-4-amino-4,6-dideoxy-D-galactose acyltransferase: A6A10_01410.

UDP-ManNAcA biosynthesis, UDP-GlcNAc => UDP-ManNAcA (module M01014, complete in this genome):
Step 1: UDP-N-acetyl-alpha-D-glucosamine <=> UDP-N-acetyl-D-mannosamine (R00420, EC 5.1.3.14). Catalysed by UDP-N-acetylglucosamine 2-epimerase (non-hydrolysing): A6A10_01400.
Step 2: UDP-N-acetyl-D-mannosamine => UDP-N-acetyl-D-mannosaminouronate. UDP-N-acetyl-D-mannosamine + 2 NAD+ + H2O <=> UDP-N-acetyl-D-mannosaminouronate + 2 NADH + 2 H+ (R03317, EC 1.1.1.336). Catalysed by UDP-N-acetyl-D-mannosaminuronic acid dehydrogenase: A6A10_01405.

Further reactions:
- D-Glucose 1-phosphate <=> UDP-glucose. UTP + D-Glucose 1-phosphate <=> Diphosphate + UDP-glucose (R00289, EC 2.7.7.9). Catalysed by UTP--glucose-1-phosphate uridylyltransferase: A6A10_05785.
- N-Acetyl-alpha-D-glucosamine 1-phosphate => UDP-N-acetyl-alpha-D-glucosamine. UTP + N-Acetyl-alpha-D-glucosamine 1-phosphate <=> Diphosphate + UDP-N-acetyl-alpha-D-glucosamine (R00416, EC 2.7.7.23). Catalysed by bifunctional UDP-N-acetylglucosamine pyrophosphorylase / glucosamine-1-phosphate N-acetyltransferase: A6A10_06555.

Other genes on the map:
- A6A10_06800: UDP-glucose 4-epimerase GalE [K01784; EC 5.1.3.2]
- A6A10_01570: mannose-6-phosphate isomerase, class I [K01809; EC 5.3.1.8]
- A6A10_09045: alpha-D-phosphohexomutase [K01840; EC 5.4.2.8]

Compounds on the reference map, across all species:
UDP-glucose; UDP-N-acetyl-alpha-D-glucosamine; UDP-alpha-D-galactose; D-Fructose 6-phosphate; GDP-mannose; D-Glucose 1-phosphate; CMP-N-acetylneuraminate; UDP-glucuronate; UDP-N-acetyl-D-galactosamine; N-Acetylneuraminate; D-Mannose 6-phosphate; GDP-L-fucose; CDP-glucose; UDP-D-galacturonate; D-Mannose 1-phosphate; N-Acetyl-D-mannosamine; dTDP-4-dehydro-beta-L-rhamnose; dTDP-glucose; UDP-N-acetyl-D-mannosamine; CDP-4-dehydro-6-deoxy-D-glucose; GDP-4-dehydro-6-deoxy-D-mannose; CDP-abequose; UDP-L-iduronate; GDP-6-deoxy-D-talose; GDP-6-deoxy-D-mannose; dTDP-6-deoxy-beta-L-talose; dTDP-L-rhamnose; CDP-3,6-dideoxy-D-glucose; CDP-3,6-dideoxy-D-mannose; UDP-alpha-D-galactofuranose; dTDP-4-amino-4,6-dideoxy-D-glucose; CDP-4-dehydro-3,6-dideoxy-D-glucose; dTDP-4-amino-4,6-dideoxy-D-galactose; N-Acetyl-alpha-D-glucosamine 1-phosphate; UDP-N-acetyl-2-amino-2-deoxy-D-glucuronate; UDP-2-acetamido-4-dehydro-2,6-dideoxyglucose; UDP-2-acetamido-4-amino-2,4,6-trideoxy-alpha-D-glucose; dTDP-4-acetamido-4,6-dideoxy-D-glucose; UDP-N-acetyl-D-mannosaminouronate; dTDP-D-fucose; dTDP-4-oxo-6-deoxy-D-glucose; dTDP-3-oxo-6-deoxy-D-glucose; dTDP-3-amino-3,6-dideoxy-D-glucose; UDP-N-acetyl-D-galactosaminuronic acid; CDP-4-dehydro-3,6-dideoxy-D-glucose epimer; CDP-ascarylose; UDP-2,3-diacetamido-2,3-dideoxy-alpha-D-glucuronate; UDP-2,3-diacetamido-2,3-dideoxy-alpha-D-mannuronate; UDP-2-acetamido-2,6-dideoxy-beta-L-arabino-hexos-4-ulose; dTDP-3-amino-3,6-dideoxy-alpha-D-galactopyranose; dTDP-3-dehydro-6-deoxy-alpha-D-galactopyranose; UDP-4-amino-4,6-dideoxy-N-acetyl-beta-L-altrosamine; UDP-2,4-bis(acetamido)-2,4,6-trideoxy-beta-L-altropyranose; 2,4-Bis(acetamido)-2,4,6-trideoxy-beta-L-altropyranose; Pseudaminic acid; CMP-pseudaminic acid; dTDP-3-acetamido-3,6-dideoxy-alpha-D-galactopyranose; UDP-2-acetamido-3-amino-2,3-dideoxy-alpha-D-glucuronate; UDP-2-acetamido-2-deoxy-alpha-D-ribo-hex-3-uluronate; dTDP-4-acetamido-4,6-dideoxy-alpha-D-galactose; GDP-4-dehydro-3,6-dideoxy-alpha-D-mannose; GDP-beta-L-colitose; GDP-4-amino-4,6-dideoxy-alpha-D-mannose; GDP-4-acetamido-4,6-dideoxy-alpha-D-mannose; dTDP-alpha-D-fucofuranose; UDP-2-acetamido-2,6-dideoxy-beta-L-talose; UDP-2-acetamido-2,6-dideoxy-beta-L-lyxo-4-hexulose; UDP-N-acetyl-beta-L-fucosamine; UDP-2-acetamido-2-deoxy-alpha-D-galacturonamide; UDP-2,3-dideoxy-2-acetamido-3-acetamidino-alpha-D-mannuronic acid; UDP-2-acetamido-4-(D-alanylamino)-2,4,6-trideoxy-alpha-D-glucopyranose; UDP-2-acetamido-4-(D-alanylamino)-2,4,6-trideoxy-alpha-D-mannopyranose; 2-Acetamido-4-(D-alanylamino)-2,4,6-trideoxy-D-mannopyranose; 5-N-Acetyl-7-N-(D-alanyl)-legionaminic acid; CMP-5-N-acetyl-7-N-(D-alanyl)-legionaminic acid; UDP-2,4-diacetamido-2,4,6-trideoxy-beta-L-idose; UDP-2,4-diacetamido-2,4,6-trideoxy-beta-L-gulose; 2,4-Diacetamido-2,4,6-trideoxy-beta-L-gulose; 5,7-Diacetamido-3,5,7,9-tetradeoxy-L-glycero-D-galacto-non-2-ulosonic acid; CMP-5,7-diacetamido-3,5,7,9-tetradeoxy-L-glycero-D-galacto-non-2-ulosonic acid; dTDP-3-acetamido-3,6-dideoxy-alpha-D-glucose; UDP-2-acetamido-2,6-dideoxy-beta-L-mannose; UDP-2-acetamido-2,6-dideoxy-beta-L-glucose; UDP-2-acetamido-2,6-dideoxy-alpha-D-galactose; UDP-2-acetamido-2,6-dideoxy-alpha-D-glucose; UDP-2,6-dideoxy-2-acetamidino-beta-L-galactose; UDP-4-amino-4,6-dideoxy-N-acetyl-beta-L-idosamine; GDP-N-formyl-alpha-D-perosamine; UDP-2-acetamido-4-amino-2,4,6-trideoxy-D-galactose; UDP-2-acetamido-2-deoxy-L-altruronic acid

Modules complete in this genome:
- CMP-KDO biosynthesis, ribulose-5P => CMP-KDO (M00063)
- UDP-ManNAcA biosynthesis, UDP-GlcNAc => UDP-ManNAcA (M01014)
- dTDP-D-Fuc4NAc biosynthesis, Glc-1P => dTDP-D-Fuc4NAc (M01025)

Related pathways:
- Amino sugar and nucleotide sugar metabolism
